Prephenate biosynthesis in Talaromyces marneffei ATCC 18224

Class: Metabolic intermediate biosynthesis. Proteins placed by automatic annotation (unreviewed entries).

Sub-pathway: prephenate from chorismate
Step 1 of 1: chorismate mutase (EC 5.4.99.5). Genes: PMAA_036070 (B6Q7S9)
  chorismate = prephenate [RHEA:13897]
